A KEGG organism pathway
Organism: Rhodobacter capsulatus (Prokaryotes > Bacteria > Alphaproteobacteria > Rhodobacter)
Projected from a reference pathway through KEGG orthologs, so not all of it need apply to this organism.

Interactions and regulation (reference wiring, genes placed by orthology):
iscS/nifS activates sseA.
iscS/nifS activates tusA.
moaD1/moaD2 binds moeB2.
moaD1/moaD2 activates moaE.
iscS/nifS activates moeB2.

Genes:
iscS (RCAP_rcc01882): cysteine desulfurase [K04487; EC 2.8.1.7]
nifS (RCAP_rcc03270): cysteine desulfurase [K04487; EC 2.8.1.7]
sseA (RCAP_rcc03381): 3-mercaptopyruvate sulfurtransferase [K01011; EC 2.8.1.1, 2.8.1.2]
tusA (RCAP_rcc02164): sulfurtransferase TusA [K04085; EC 2.8.1.-]
trmU (RCAP_rcc01661): tRNA (5-methylaminomethyl-2-thiouridylate)-methyltransferase [K00566; EC 2.8.1.13]
moaE (RCAP_rcc03038): molybdopterin converting factor, subunit 2 [K03635; EC 2.8.1.12]
moaA1 (RCAP_rcc00712): molybdenum cofactor biosynthesis protein A-1 [K03639; EC 4.1.99.22]
moaA2 (RCAP_rcc02843): molybdenum cofactor biosynthesis protein A-2 [K03639; EC 4.1.99.22]
moaD1 (RCAP_rcc02842): molybdenum cofactor biosynthesis protein D-1 [K03636]
moaD2 (RCAP_rcc03039): molybdenum cofactor biosynthesis protein D-2 [K03636]
moeB2 (RCAP_rcc02841): molybdenum cofactor biosynthesis protein B-2 [K21029; EC 2.7.7.80]
moaC1 (RCAP_rcc02360): molybdenum cofactor biosynthesis protein C-1 [K03637; EC 4.6.1.17]
moaC2 (RCAP_rcc02840): molybdenum cofactor biosynthesis protein C-2 [K03637; EC 4.6.1.17]
mogA (RCAP_rcc00209): molybdopterin biosynthesis mog protein [K03831; EC 2.7.7.75]

The pathway described above: Sulfur relay system - Rhodobacter capsulatus
KEGG pathway rcp04122
Class: Genetic Information Processing > Folding, sorting and degradation

Ubiquitin and ubiquitin-like proteins (Ubls) are signalling messengers that control many cellular functions, such as cell proliferation, apoptosis, and DNA repair. It is suggested that Ub-protein modification evolved from prokaryotic sulfurtransfer systems. Molybdenum cofactor (Moco) and thiamin are sulfur-containing cofactors whose biosynthesis includes a key sulfur transfer step that uses unique sulfur carrier proteins, MoaD and ThiS. Ubiquitin, MoaD, and ThiS are all structurally related proteins whose C-termini are activated through adenylation by homologous E1-like enzymes. s2T biosynthesis may share similar chemistry with Moco and thiamin synthesis. In Saccharomyces cerevisiae, Urm1 and Uba4 function as part of a ubl protein conjugation system, though they have sequence homology to bacterial sulfur-transfer enzymes and the ability to function in sulfur transfer.
